# Base excision repair - Paenibacillus macerans
KEGG pathway pmae03410
Organism: Paenibacillus macerans (Prokaryotes > Bacteria > Bacilli > Paenibacillus)
Derived from the reference map by orthology, which does not show that the pathway is active here.
Only part of this genome's gene assignments is listed here.
Class: Genetic Information Processing > Replication and repair

Genes
xth (LMZ02_10560): exodeoxyribonuclease III [K01142; EC 3.1.11.2]
LMZ02_02735: DNA-3-methyladenine glycosylase [K01247; EC 3.2.2.21]
ligA (LMZ02_01510): NAD-dependent DNA ligase LigA [K01972; EC 6.5.1.2]
polA (LMZ02_15235): DNA polymerase I [K02335; EC 2.7.7.7]
mutY (LMZ02_10090): A/G-specific adenine glycosylase [K03575; EC 3.2.2.31]
LMZ02_13675: uracil-DNA glycosylase [K03648; EC 3.2.2.27]
recJ (LMZ02_29020): single-stranded-DNA-specific exonuclease [K07462; EC 3.1.-.-]
mutM (LMZ02_15240): DNA-formamidopyrimidine glycosylase [K10563; EC 3.2.2.23, 4.2.99.18]
nth (LMZ02_18510): endonuclease III [K10773; EC 3.2.2.-, 4.2.99.18]
